L-valine biosynthesis in Sinosporangium album

Class: Amino-acid biosynthesis. Proteins placed by automatic annotation (unreviewed entries).

Sub-pathway: L-valine from pyruvate
Step 1 of 4: acetolactate synthase (EC 2.2.1.6). Genes: SAMN05421505_1138 (A0A1G8AUT8), SAMN05421505_1139 (A0A1G8AV34)
  2 pyruvate + H(+) = (2S)-2-acetolactate + CO2 [RHEA:25249]
Step 2 of 4: ketol-acid reductoisomerase (NADP(+)) (EC 1.1.1.86); ketol-acid reductoisomerase [NAD(P)(+)] (EC 1.1.1.383). Genes: ilvC (SAMN05421505_11310, A0A1G8AUZ4)
  (2R)-2,3-dihydroxy-3-methylbutanoate + NADP(+) = (2S)-2-acetolactate + NADPH + H(+) [RHEA:22068]
  (2R,3R)-2,3-dihydroxy-3-methylpentanoate + NADP(+) = (S)-2-ethyl-2-hydroxy-3-oxobutanoate + NADPH + H(+) [RHEA:13493]
Step 3 of 4: dihydroxy-acid dehydratase (EC 4.2.1.9). Genes: ilvD (SAMN05421505_103145, A0A1G7T7I7)
  (2R)-2,3-dihydroxy-3-methylbutanoate = 3-methyl-2-oxobutanoate + H2O [RHEA:24809]
  (2R,3R)-2,3-dihydroxy-3-methylpentanoate = (S)-3-methyl-2-oxopentanoate + H2O [RHEA:27694]
Step 4 of 4: branched-chain-amino-acid transaminase (EC 2.6.1.42). Genes: SAMN05421505_11322 (A0A1G8AWK4), SAMN05421505_12178 (A0A1G8EVN6)
  L-leucine + 2-oxoglutarate = 4-methyl-2-oxopentanoate + L-glutamate [RHEA:18321]
  L-isoleucine + 2-oxoglutarate = (S)-3-methyl-2-oxopentanoate + L-glutamate [RHEA:24801]
  L-valine + 2-oxoglutarate = 3-methyl-2-oxobutanoate + L-glutamate [RHEA:24813]
